Organism: Quercus lobata
Source: ValleyoakCyc enzyme list, placed on PMN pathways by enzyme name (computationally predicted pathway/genome database)

Reactions in order:
1. L-serine <=> D-serine (EC 5.1.1.10, 5.1.1.18)
   enzyme: serine racemase, encoded by QL12P018372
2. D-serine => 2-aminoprop-2-enoate + H2O
   no enzyme is linked to this step in the database
3. 2-aminoprop-2-enoate => 2-iminopropanoate (spontaneous)
4. 2-iminopropanoate + H2O => pyruvate + ammonium (EC 3.5.99.10; spontaneous)
   enzyme: 2-iminopropanoate deaminase, encoded by QL08P010140, QL08P010146

Genes (3): SR, QL08P010140, QL08P010146

Pathway name: D-serine metabolism

Identifier: PWY-6196
Synonyms: serine racemization; D serine biosynthesis
Pathway class: D-Amino Acid Degradation; Other Amino Acid Biosynthesis
Sub-pathways: D-serine degradation
Linked pathways: L-serine -> L-serine biosynthesis I
Evidence in the reference record: experimental
References: PMID 19249065

Summary (from the reference record of this pathway):
D-Amino acids are synthesized by amino acid racemases that catalyze the racemization of L- and D-amino acids, and a number of the enzymes such as alanine, aspartate, glutamate, serine, and phenylalanine racemase have been isolated and their genes cloned from microorganisms. Serine racemase is a unique enzyme discovered in eukaryotes, which requires pyridoxal 5-phosphate (PLP) as a coenzyme [PMID 19249065]. In plants, a number of D-amino acids such as D-alanine, D-aspartate, and D-glutamate were detected in pea seedlings barley grain, blossoms of hops and tobacco leaves.
